Organism: Spirodela polyrhiza
Source: MapMan bin assignment (MapMan store resource 545)

Genes assigned to this bin (1):
- spipo1g0031200

MapMan bin: Coenzyme metabolism > FMN/FAD biosynthesis > pyrimidine phosphatase (PyrP)
Identifier: 7.10.6
Parent bin: Coenzyme metabolism > FMN/FAD biosynthesis
